Organism: Salimicrobium jeotgali MJ3, genome GCF_001685435.2 (Bacilli); 10 of 11 orthologous groups of one pathway present.

- IlvA, Threonine deaminase (COG1171; EC 4.3.1.19): AAV35_RS01030 (WP_008589004.1, 416 aa), AAV35_RS07970 (WP_008589584.1, 311 aa)
- IlvB, Acetolactate synthase large subunit (COG0028; EC 2.2.1.6): AAV35_RS02850 (WP_008586841.1, 542 aa), AAV35_RS08095 (WP_008589535.1, 576 aa), AAV35_RS09075 (WP_008589992.1, 571 aa)
- IlvH, Acetolactate synthase small subunit (COG0440; EC 2.2.1.6): AAV35_RS08090 (WP_008589537.1, 173 aa)
- IlvC, Ketol-acid reductoisomerase (COG0059; EC 1.1.1.86): AAV35_RS08085 (WP_008589539.1, 342 aa)
- IlvD, Dihydroxyacid dehydratase (COG0129; EC 4.2.1.9): AAV35_RS03630 (WP_008587169.1, 564 aa)
- LeuA, Isopropylmalate synthase (COG0119; EC 2.3.3.13): AAV35_RS08080 (WP_008589540.1, 513 aa), AAV35_RS08650 (WP_008592411.1, 306 aa)
- LeuC, 3-isopropylmalate dehydratase large subunit (COG0065; EC 4.2.1.33): AAV35_RS08070 (WP_008589544.1, 472 aa)
- LeuD, 3-isopropylmalate dehydratase small subunit (COG0066; EC 4.2.1.33): AAV35_RS08065 (WP_008589546.1, 194 aa)
- IlvE, Branched-chain amino acid aminotransferase (COG0115; EC 2.6.1.42): AAV35_RS08100 (WP_008589532.1, 301 aa), AAV35_RS08145 (WP_008589512.1, 353 aa), AAV35_RS09805 (WP_008592204.1, 292 aa)
- AspB, Alanine aminotransferase (COG0436; EC 2.6.1.2): AAV35_RS06310 (WP_008587550.1, 394 aa), AAV35_RS07880 (WP_008589618.1, 383 aa), AAV35_RS08315 (WP_008589446.1, 388 aa), AAV35_RS10835 (WP_040609120.1, 399 aa)
Not found in this genome: TyrB (COG1448)

Pathway or system: Isoleucine, leucine, valine biosynthesis.
